A KEGG organism pathway
Organism: Endosymbiont 'TC1' of Trimyema compressum (Prokaryotes > Bacteria > other Bacillota > unclassified Bacillota)
The steps and any description are KEGG's general ones. This genome's genes are matched to them by orthology.
Only part of this genome's gene assignments is listed here.

## Reactions
- 2-Phosphoglycolate => Glycolate. 2-Phosphoglycolate + H2O <=> Glycolate + Orthophosphate (R01334, EC 3.1.3.18). Catalysed by phosphoglycolate phosphatase: AZF37_08460, AZF37_09460.
- Glycine => Ammonia. Glycine + Tetrahydrofolate + NAD+ <=> 5,10-Methylenetetrahydrofolate + Ammonia + CO2 + NADH + H+ (R01221, EC 1.4.1.27). Catalysed by glycine cleavage system P protein (glycine dehydrogenase) subunit 1: AZF37_01755; glycine cleavage system P protein (glycine dehydrogenase) subunit 2: AZF37_01760; dihydrolipoyl dehydrogenase: AZF37_05375; glycine cleavage system T protein (aminomethyltransferase): AZF37_01750.
- Acetyl-CoA + Oxaloacetate <=> Citrate. Citrate + CoA <=> Acetyl-CoA + H2O + Oxaloacetate (R00351, EC 2.3.3.1, 2.3.3.5). Catalysed by citrate synthase: AZF37_06790.
- Citrate <=> cis-Aconitate. Citrate <=> cis-Aconitate + H2O (R01325, EC 4.2.1.3). Catalysed by aconitate hydratase: AZF37_06735.
- cis-Aconitate <=> Isocitrate. Isocitrate <=> cis-Aconitate + H2O (R01900, EC 4.2.1.3). Catalysed by aconitate hydratase: AZF37_06735.
- L-Glutamate => L-Glutamine. ATP + L-Glutamate + Ammonia <=> ADP + Orthophosphate + L-Glutamine (R00253, EC 6.3.1.2). Catalysed by glutamine synthetase: AZF37_04635.

Name of this pathway: Glyoxylate and dicarboxylate metabolism - Endosymbiont 'TC1' of Trimyema compressum
KEGG pathway ett00630
Class: Metabolism > Carbohydrate metabolism

## Modules complete in this genome
- Glycine cleavage system (M00621)
